# RNA processing > organelle machinery > pre-mRNA splicing > plastidial RNA splicing

Organism: Oryza sativa ssp. indica
Source: MapMan bin assignment (PLAZA 5.0)

RNA processing > organelle machinery > pre-mRNA splicing > plastidial RNA splicing > group-II intron splicing (12):
OsR498G0816478800.01, OsR498G0511291100.01, OsR498G0204132900.01, OsR498G0204736700.01, OsR498G0714535600.01, OsR498G0511372100.01, OsR498G0510804300.01, OsR498G0307308700.01, OsR498G0022239400.01, OsR498G0100819700.01, OsR498G0102187200.01, OsR498G0815887400.01

RNA processing > organelle machinery > pre-mRNA splicing > plastidial RNA splicing > splicing factor (CFM2) (1):
- OsR498G0408719400.01

RNA processing > organelle machinery > pre-mRNA splicing > plastidial RNA splicing > splicing factor (CFM3) (1):
OsR498G1120435200.01

RNA processing > organelle machinery > pre-mRNA splicing > plastidial RNA splicing > splicing factor (OTP51) (1):
- OsR498G0204605700.01

RNA processing > organelle machinery > pre-mRNA splicing > plastidial RNA splicing > splicing factor (OTP70) (1):
OsR498G0307378000.01

RNA processing > organelle machinery > pre-mRNA splicing > plastidial RNA splicing > splicing factor (HPE1) (1):
- OsR498G0203590900.01

Identifier: 16.11.4.1
Parent bin: RNA processing > organelle machinery > pre-mRNA splicing
Child terms with annotated genes: RNA processing > organelle machinery > pre-mRNA splicing > plastidial RNA splicing > group-II intron splicing (12); RNA processing > organelle machinery > pre-mRNA splicing > plastidial RNA splicing > splicing factor (CFM2) (1); RNA processing > organelle machinery > pre-mRNA splicing > plastidial RNA splicing > splicing factor (CFM3) (1); RNA processing > organelle machinery > pre-mRNA splicing > plastidial RNA splicing > splicing factor (OTP51) (1); RNA processing > organelle machinery > pre-mRNA splicing > plastidial RNA splicing > splicing factor (OTP70) (1); RNA processing > organelle machinery > pre-mRNA splicing > plastidial RNA splicing > splicing factor (HPE1) (1)
